Organism: Cryomyces minteri. Proteins placed by automatic annotation (unreviewed entries).

Sub-pathway: (S)-malate from isocitrate
Step 2 of 2: malate synthase (EC 2.3.3.9). Genes: B0A49_10319 (A0A4U0X3A0)
  glyoxylate + acetyl-CoA + H2O = (S)-malate + CoA + H(+) [RHEA:18181]

Pathway: glyoxylate cycle (carbohydrate metabolism) in Cryomyces minteri.
